UMP biosynthesis via de novo pathway in Caballeronia mineralivorans PML1(12)

Class: Pyrimidine metabolism. Proteins placed by automatic annotation (unreviewed entries).

Sub-pathway: (S)-dihydroorotate from bicarbonate
Step 1 of 3: carbamoyl-phosphate synthase (glutamine-hydrolyzing) (EC 6.3.5.5); glutaminase (EC 3.5.1.2). Genes: carA (EOS_00745, A0A0J1D609)
  hydrogencarbonate + L-glutamine + 2 ATP + H2O = carbamoyl phosphate + L-glutamate + 2 ADP + phosphate + 2 H(+) [RHEA:18633]
  L-glutamine + H2O = L-glutamate + NH4(+) [RHEA:15889]
Step 1 of 3: carbamoyl-phosphate synthase (glutamine-hydrolyzing) (EC 6.3.5.5); carbamoyl-phosphate synthase (ammonia) (EC 6.3.4.16). Genes: carB (EOS_00740, A0A0J1G742)
  hydrogencarbonate + L-glutamine + 2 ATP + H2O = carbamoyl phosphate + L-glutamate + 2 ADP + phosphate + 2 H(+) [RHEA:18633]
  hydrogencarbonate + NH4(+) + 2 ATP = carbamoyl phosphate + 2 ADP + phosphate + 2 H(+) [RHEA:18029]
Step 2 of 3: aspartate carbamoyltransferase (EC 2.1.3.2). Genes: EOS_07200 (A0A0J1D2F6), pyrB (EOS_02600, A0A0J1D503)
  carbamoyl phosphate + L-aspartate = N-carbamoyl-L-aspartate + phosphate + H(+) [RHEA:20013]
Step 3 of 3: dihydroorotase (EC 3.5.2.3). Genes: pyrC (EOS_29175, A0A0J1FSR2)
  (S)-dihydroorotate + H2O = N-carbamoyl-L-aspartate + H(+) [RHEA:24296]

Sub-pathway: orotate from (S)-dihydroorotate (quinone route)
Step 1 of 1: dihydroorotate dehydrogenase (quinone) (EC 1.3.5.2). Genes: pyrD (EOS_39510, A0A0J1CJL5)
  (S)-dihydroorotate + a quinone = orotate + a quinol [RHEA:30187]

Sub-pathway: UMP from orotate
Step 1 of 2: orotate phosphoribosyltransferase (EC 2.4.2.10). Genes: pyrE (EOS_25490, A0A0J1CSQ5), pyrE (EOS_10680, A0A0J1G247)
  orotidine 5'-phosphate + diphosphate = orotate + 5-phospho-alpha-D-ribose 1-diphosphate [RHEA:10380]
Step 2 of 2: orotidine-5'-phosphate decarboxylase (EC 4.1.1.23). Genes: pyrF (EOS_03510, A0A0J1G5W7)
  orotidine 5'-phosphate + H(+) = UMP + CO2 [RHEA:11596]

Not placed at a step:
Member. Genes: pyrD (EOS_05900, A0A0J1G4P2)
  (S)-dihydroorotate + A = orotate + AH2 [RHEA:18073]
